Pathway: Amino sugar and nucleotide sugar metabolism - Haloarcula marismortui ATCC 33800
KEGG pathway hsin00520
Organism: Haloarcula marismortui ATCC 33800 (Prokaryotes > Archaea > Methanobacteriota > Haloarcula)
Projected from a reference pathway through KEGG orthologs, so not all of it need apply to this organism.
Class: Metabolism > Glycan biosynthesis and metabolism

## UDP-GlcNAc biosynthesis, prokaryotes, Fru-6P => UDP-GlcNAc (module M00909, complete in this genome)
(1) D-Fructose 6-phosphate => D-Glucosamine 6-phosphate. L-Glutamine + D-Fructose 6-phosphate <=> L-Glutamate + D-Glucosamine 6-phosphate (R00768, EC 2.6.1.16). Catalysed by glutamine---fructose-6-phosphate transaminase (isomerizing): glmS (KDQ40_11285).
(2) D-Glucosamine 6-phosphate <=> alpha-D-Glucosamine 1-phosphate. alpha-D-Glucosamine 1-phosphate <=> D-Glucosamine 6-phosphate (R02060, EC 5.4.2.10). Catalysed by phosphoglucosamine mutase: glmM (KDQ40_14270).
(3) alpha-D-Glucosamine 1-phosphate => N-Acetyl-alpha-D-glucosamine 1-phosphate. Acetyl-CoA + alpha-D-Glucosamine 1-phosphate <=> CoA + N-Acetyl-alpha-D-glucosamine 1-phosphate (R05332, EC 2.3.1.157). Catalysed by UDP-N-acetylglucosamine diphosphorylase / glucose-1-phosphate thymidylyltransferase / UDP-N-acetylgalactosamine diphosphorylase / glucosamine-1-phosphate N-acetyltransferase / galactosamine-1-phosphate N-acetyltransferase: KDQ40_05000.
(4) N-Acetyl-alpha-D-glucosamine 1-phosphate => UDP-N-acetyl-alpha-D-glucosamine. UTP + N-Acetyl-alpha-D-glucosamine 1-phosphate <=> Diphosphate + UDP-N-acetyl-alpha-D-glucosamine (R00416, EC 2.7.7.23). Catalysed by UDP-N-acetylglucosamine diphosphorylase / glucose-1-phosphate thymidylyltransferase / UDP-N-acetylgalactosamine diphosphorylase / glucosamine-1-phosphate N-acetyltransferase / galactosamine-1-phosphate N-acetyltransferase: KDQ40_05000.

## UDP-GalNAc biosynthesis, Fru-6P => UDP-GalNAc (module M01002, partly present)
(1) D-Fructose 6-phosphate => D-Glucosamine 6-phosphate. Reaction R00768 (glmS), as in step 1 of module M00909.
(2) D-Glucosamine 6-phosphate <=> D-Galactosamine 6-phosphate. Reaction R12220. No gene is listed for this step.
(3) D-Galactosamine 6-phosphate <=> alpha-D-Galactosamine 1-phosphate. Reaction R12221. No gene is listed for this step.
(4) alpha-D-Galactosamine 1-phosphate => N-Acetyl-alpha-D-galactosamine 1-phosphate. Acetyl-CoA + alpha-D-Galactosamine 1-phosphate <=> CoA + N-Acetyl-alpha-D-galactosamine 1-phosphate (R12242, EC 2.3.1.276). Catalysed by UDP-N-acetylglucosamine diphosphorylase / glucose-1-phosphate thymidylyltransferase / UDP-N-acetylgalactosamine diphosphorylase / glucosamine-1-phosphate N-acetyltransferase / galactosamine-1-phosphate N-acetyltransferase: KDQ40_05000.
(5) N-Acetyl-alpha-D-galactosamine 1-phosphate <=> UDP-N-acetyl-D-galactosamine. UTP + N-Acetyl-alpha-D-galactosamine 1-phosphate <=> Diphosphate + UDP-N-acetyl-D-galactosamine (R10183, EC 2.7.7.83). Catalysed by UDP-N-acetylglucosamine diphosphorylase / glucose-1-phosphate thymidylyltransferase / UDP-N-acetylgalactosamine diphosphorylase / glucosamine-1-phosphate N-acetyltransferase / galactosamine-1-phosphate N-acetyltransferase: KDQ40_05000.

## UDP-Glc biosynthesis, Glc => UDP-Glc (module M00549, partly present)
(1) alpha-D-Glucose => alpha-D-Glucose 6-phosphate. ATP + alpha-D-Glucose <=> ADP + alpha-D-Glucose 6-phosphate (R01786, EC 2.7.1.2). Catalysed by glucokinase: KDQ40_07230.
(2) alpha-D-Glucose 6-phosphate <=> D-Glucose 1-phosphate. D-Glucose 1-phosphate <=> alpha-D-Glucose 6-phosphate (R00959, EC 5.4.2.2). Catalysed by phosphomannomutase / phosphoglucomutase: glmM (KDQ40_14500).
(3) D-Glucose 1-phosphate <=> UDP-glucose. Reaction R00289. No gene is listed for this step.

## GDP-Man biosynthesis, Man => GDP-Man (module M01015, partly present)
(1) D-Mannose => D-Mannose 6-phosphate. Reaction R01326. No gene is listed for this step.
(2) D-Mannose 6-phosphate <=> D-Mannose 1-phosphate (R01818, EC 5.4.2.8). Catalysed by phosphomannomutase / phosphoglucomutase: glmM.
(3) D-Mannose 1-phosphate <=> GDP-mannose. GTP + D-Mannose 1-phosphate <=> Diphosphate + GDP-mannose (R00885, EC 2.7.7.13). Catalysed by mannose-1-phosphate guanylyltransferase: KDQ40_13545.

## Further reactions
  UDP-glucose => UDP-glucuronate. UDP-glucose + H2O + 2 NAD+ <=> UDP-glucuronate + 2 NADH + 2 H+ (R00286, EC 1.1.1.22). Catalysed by UDPglucose 6-dehydrogenase: KDQ40_11270.
  UDP-glucose <=> UDP-alpha-D-galactose (R00291, EC 5.1.3.2). Catalysed by UDP-glucose 4-epimerase: KDQ40_07580, KDQ40_11015, KDQ40_06000.
  UDP-N-acetyl-alpha-D-glucosamine <=> UDP-N-acetyl-D-mannosamine (R00420, EC 5.1.3.14). Catalysed by UDP-N-acetylglucosamine 2-epimerase (non-hydrolysing): wecB (KDQ40_18920).
  alpha-D-Glucose 6-phosphate <=> beta-D-Fructose 6-phosphate (R02740, EC 5.3.1.9). Catalysed by glucose-6-phosphate isomerase: KDQ40_11395.
  alpha-D-Glucose 6-phosphate <=> D-Fructose 6-phosphate (R13199, EC 5.3.1.9). Catalysed by glucose-6-phosphate isomerase: KDQ40_11395.
  D-Glucose 1-phosphate => dTDP-glucose. dTTP + D-Glucose 1-phosphate <=> Diphosphate + dTDP-glucose (R02328, EC 2.7.7.24). Catalysed by UDP-N-acetylglucosamine diphosphorylase / glucose-1-phosphate thymidylyltransferase / UDP-N-acetylgalactosamine diphosphorylase / glucosamine-1-phosphate N-acetyltransferase / galactosamine-1-phosphate N-acetyltransferase: KDQ40_05000.
  UDP-glucose => UDP-6-sulfoquinovose. UDP-glucose + Sulfite <=> UDP-6-sulfoquinovose + H2O (R05775, EC 3.13.1.1). Catalysed by UDP-sulfoquinovose synthase: KDQ40_11240.

## Other genes on the map
  KDQ40_18915: nucleotide sugar dehydrogenase [K02472; EC 1.1.1.336]

## Modules complete in this genome
  UDP-GlcNAc biosynthesis, prokaryotes, Fru-6P => UDP-GlcNAc (M00909)
